GDP-alpha-D-mannose biosynthesis in Melospiza melodia

Class: Nucleotide-sugar biosynthesis. Proteins placed by automatic annotation (unreviewed entries).

Sub-pathway: alpha-D-mannose 1-phosphate from D-fructose 6-phosphate
Step 1 of 2: mannose-6-phosphate isomerase (EC 5.3.1.8). Genes: Mpi (MELMEL_R13082, A0A7K4Q015)
  D-mannose 6-phosphate = D-fructose 6-phosphate [RHEA:12356]
Step 2 of 2: phosphomannomutase (EC 5.4.2.8). Genes: Pmm2 (MELMEL_R12015, A0A7K4P7L9), Pmm1 (MELMEL_R00472, A0A7K4Q774)
  alpha-D-mannose 1-phosphate = D-mannose 6-phosphate [RHEA:11140]

Not placed at a step:
Other members. Genes: Gmppba (MELMEL_R13592, A0A7K4PJV4)
